A KEGG organism pathway
Organism: Sorex fumeus (smoky shrew) (Eukaryotes > Animals > Mammals > Eulipotyphla)
Derived from the reference map by orthology, which does not show that the pathway is active here.

## Interactions and regulation (reference wiring, genes placed by orthology)
* C3 activates Complement C3(H2O).
* The complex of Complement C3(H2O) + CFD activates Complement C3(H2O)/Complement factor Bb.
* Complement C3(H2O)/Complement factor Bb activates C3.
* C3 activates Complement component 3b.
* SERPINC1 inhibits Coagulation factor IXa.
* The complex of 130018819 [VWF] + F8 activates Coagulation factor VIIIa.
* SERPINC1/SERPING1 inhibits Coagulation factor XIa, Coagulation factor XIIa and Plasma kallikrein.
* Coagulation factor XIIa activates F11 and KLKB1.
* F11 activates Coagulation factor XIa.
* Coagulation factor XIa activates F9.
* F9 activates Coagulation factor IXa.
* KLKB1 activates Plasma kallikrein.
* Plasma kallikrein activates F12, KNG1 and 130034556 [PLG]/130034557 [PLG].
* F12 activates Coagulation factor XIIa.
* KNG1 activates Bradykinin.
* Bradykinin activates BDKRB1/BDKRB2.
* 130034556 [PLG]/130034557 [PLG] activates Plasmin.
* Plasmin activates C3 and 130045816 [C5].
* C3 activates C3a anaphylatoxin.
* C3a anaphylatoxin activates C3AR1.
* 130045816 [C5] activates Complement component 5b and C5a anaphylatoxin.
* C5a anaphylatoxin activates C5AR1.
* SERPING1 inhibits C1QA group (C1QA, C1QB, C1QC, C1R, C1S) and the complex of MBL2/130029921 [MBL] + MASP1/MASP2.
* C1QA group activates 130035542 [C4] and C2.
* 130035542 [C4] activates Complement component 4b/Complement component 2a.
* Complement component 4b/Complement component 2a activates C3.
* C2 activates Complement component 4b/Complement component 2a.
* The complex of MBL2/130029921 [MBL] + MASP1/MASP2 activates 130035542 [C4] and C2.
* CFD activates the complex of Complement C3(H2O) + CFB.
* TFPI inhibits Coagulation factor VIIa and Coagulation factor Xa.
* The complex of Coagulation factor Xa + Coagulation factor Va activates F2.
* F2 activates Thrombin.
* Thrombin activates FGA/FGB/FGG, F13A1/F13B, F2R, F2RL2/F2RL3, CPB2, C3 and 130045816 [C5].
* F13A1/F13B activates Coagulation factor XIIIa.
* CPB2 inhibits Plasmin.
* FGA/FGB/FGG activates Fibrin.
* F5 activates Coagulation factor Va.
* The complex of Complement component 3b + CFD activates Complement component 3b/Complement factor Bb.
* Complement component 3b/Complement factor Bb activates C3.
* CFD activates the complex of Complement component 3b + CFB.
* SERPINC1 inhibits Coagulation factor Xa.
* The complex of Thrombin + THBD + PROCR activates PROC.
* PROC activates APC.
* APC inhibits SERPINE1/SERPINE2.
* APC activates F2R.
* SERPINE1/SERPINE2 inhibits PLAT and PLAU.
* PLAU activates 130034556 [PLG]/130034557 [PLG] and PLAUR.
* PLAT activates 130034556 [PLG]/130034557 [PLG].
* The complex of APC + PROS1 inhibits Coagulation factor Va and Coagulation factor VIIIa.
* 130025969 [A2M] inhibits PLAU.
* SERPINA1/SERPING1 inhibits PLAU.
* The complex of 130020165 [C4BPA] + CFI activates Complement component 4b.
* Complement component 4b/Complement component 2a/Complement component 3b activates 130045816 [C5].
* Complement component 3b/Complement factor Bb activates 130045816 [C5].
* CFI activates Complement component 3b.
* SERPINC1/SERPIND1/SERPINE2 inhibits Thrombin.
* 130025969 [A2M] inhibits Thrombin.
* 130025969 [A2M] inhibits Plasmin.
* SERPINA1/SERPINE2/SERPING1 inhibits Plasmin.
* CD59 inhibits Complement component 5b.
* CFI activates Complement iC3b.
* Complement iC3b activates CR2, ITGB2/130045011 [ITGAM] and ITGB2/130044989 [ITGAX].
* Complement component 3d activates CR2.
* CLU inhibits Complement component 5b.
* VTN inhibits the complex of C6 group (C6, C7, C8A, C8B, C8G, C9) + Complement component 5b.

## Genes
* CPB2 (130019246): (RefSeq) carboxypeptidase B2 [K01300; EC 3.4.17.20]
* F2 (130043077): (RefSeq) prothrombin [K01313; EC 3.4.21.5]
* 130034556: plasminogen-like isoform X1 [K01315; EC 3.4.21.7]
* 130034557: plasminogen-like isoform X1 [K01315; EC 3.4.21.7]
* F9 (130038435): (RefSeq) coagulation factor IX isoform X1 [K01321; EC 3.4.21.22]
* F11 (130023618): (RefSeq) coagulation factor XI isoform X1 [K01323; EC 3.4.21.27]
* KLKB1 (130023623): (RefSeq) plasma kallikrein isoform X1 [K01324; EC 3.4.21.34]
* F12 (130022344): (RefSeq) coagulation factor XII [K01328; EC 3.4.21.38]
* C1R (130016172): (RefSeq) complement C1r subcomponent [K01330; EC 3.4.21.41]
* C1S (130016173): (RefSeq) complement C1s subcomponent [K01331; EC 3.4.21.42]
* C2 (130035723): (RefSeq) complement C2 [K01332; EC 3.4.21.43]
* CFI (130026129): (RefSeq) complement factor I [K01333; EC 3.4.21.45]
* CFD (130022130): (RefSeq) complement factor D [K01334; EC 3.4.21.46]
* CFB (130036184): (RefSeq) complement factor B [K01335; EC 3.4.21.47]
* PLAT (130026166): (RefSeq) tissue-type plasminogen activator isoform X1 [K01343; EC 3.4.21.68]
* PROC (130019755): (RefSeq) vitamin K-dependent protein C isoform X1 [K01344; EC 3.4.21.69]
* PLAU (130022699): (RefSeq) urokinase-type plasminogen activator [K01348; EC 3.4.21.73]
* KNG1 (130030040): kininogen [K03898]
* F8 (130036931): coagulation factor VIII [K03899]
* 130018819: von Willebrand factor [K03900]
* F3 (130046095): coagulation factor III (tissue factor) [K03901]
* F5 (130017793): coagulation factor V (labile factor) [K03902]
* FGA (130028329): fibrinogen alpha chain [K03903]
* FGB (130028376): fibrinogen beta chain [K03904]
* FGG (130028229): fibrinogen gamma chain [K03905]
* F13B (130020062): coagulation factor XIII B polypeptide [K03906]
* THBD (130030323): thrombomodulin [K03907]
* PROS1 (130043181): protein S [K03908]
* TFPI (130021143): tissue factor pathway inhibitor [K03909]
* 130025969: alpha-2-macroglobulin-like [K03910]
* SERPINC1 (130017830): antithrombin III [K03911]
* SERPIND1 (130029664): heparin cofactor II [K03912]
* F2R (130021740): coagulation factor II (thrombin) receptor [K03914]
* BDKRB1 (130017588): bradykinin receptor B1 [K03915]
* BDKRB2 (130017587): bradykinin receptor B2 [K03916]
* F13A1 (130017742): (RefSeq) coagulation factor XIII A chain [K03917; EC 2.3.2.13]
* SERPINE1 (130017524): plasminogen activator inhibitor 1 [K03982]
* SERPINA1 (130041119): alpha-1-antitrypsin [K03984]
* PLAUR (130044383): plasminogen activator, urokinase receptor [K03985]
* C1QA (130031847): (RefSeq) complement C1q subcomponent subunit A isoform X1 [K03986]
* C1QB (130031808): (RefSeq) complement C1q subcomponent subunit B [K03987]
* C1QC (130031839): (RefSeq) complement C1q subcomponent subunit C [K03988]
* 130035542: complement component 4 [K03989]
* C3 (130018868): (RefSeq) complement C3 [K03990]
* MBL2 (130029797): (RefSeq) mannose-binding protein C [K03991]
* 130029921: mannose-binding protein A-like [K03991]
* MASP1 (130030134): mannan-binding lectin serine protease 1 [K03992; EC 3.4.21.-]
* MASP2 (130020303): (RefSeq) mannan-binding lectin serine protease 2 [K03993; EC 3.4.21.104]
* 130045816: complement component 5 [K03994]
* C6 (130021328): complement component 6 [K03995]
* C7 (130021377): complement component 7 [K03996]
* C8A (130030967): complement component 8 subunit alpha [K03997]
* C8B (130030966): complement component 8 subunit beta [K03998]
* C8G (130040892): complement component 8 subunit gamma [K03999]
* C9 (130021432): complement component 9 [K04000]
* SERPING1 (130040826): C1 inhibitor [K04001]
* 130020165: complement component 4 binding protein alpha [K04002]
* CD55 (130034064): decay accelerating factor [K04006]
* CD59 (130042731): CD59 antigen [K04008]
* C3AR1 (130042530): C3a anaphylatoxin chemotactic receptor [K04009]
* C5AR1 (130044190): C5a anaphylatoxin chemotactic receptor 1 [K04010]
* CR2 (130033340): complement receptor type 2 [K04012]
* F2RL2 (130021673): coagulation factor II (thrombin) receptor-like 2 [K04235]
* F2RL3 (130028822): coagulation factor II (thrombin) receptor-like 3 [K04236]
* VTN (130035273): vitronectin [K06251]
* 130045011: integrin alpha-M-like [K06461]
* 130044989: integrin alpha X [K06462]
* ITGB2 (130028632): (RefSeq) integrin beta-2 [K06464]
* PROCR (130030600): protein C receptor, endothelial (EPCR) [K06557]
* SERPINE2 (130030033): glia-derived nexin [K16643]
* CLU (130023591): clusterin [K17252]
* ADTRP (130040454): androgen-dependent TFPI-regulating protein [K29010]

The pathway described above: Complement and coagulation cascades - Sorex fumeus (smoky shrew)
KEGG pathway sfum04610
Class: Organismal Systems > Immune system

The complement system is a proteolytic cascade in blood plasma and a mediator of innate immunity, a nonspecific defense mechanism against pathogens. There are three pathways of complement activation: the classical pathway, the lectin pathway, and the alternative pathway. All of these pathways generate a crucial enzymatic activity that, in turn, generates the effector molecules of complement. The main consequences of complement activation are the opsonization of pathogens, the recruitment of inflammatory and immunocompetent cells, and the direct killing of pathogens. Blood coagulation is another series of proenzyme-to-serine protease conversions, culminating the formation of thrombin, the enzyme responsible for the conversion of soluble fibrinogen to the insoluble fibrin clot. Protease-activated receptors, such as those activated by thrombin, are members of G protein-coupled receptors and function as a mediator of innate immunity. The kallikrein-kinin system is an endogenous metabolic cascade, triggering of which results in the release of vasoactive kinins (bradykinin-related peptides). Kinin peptides are implicated in many physiological and pathological processes including the regulation of blood pressure and sodium homeostasis, inflammatory processes, and the cardioprotective effects of preconditioning.
